159836.3 (emmamglass/ProbioticsAndWomensHealth): Fatty Acid Degradation
Organism: Megasphaera hominis
8 reactions and 20 genes.
The model file names no subsystems; reactions are grouped by the subsystem or pathway that their identifiers have in BiGG, VMH, KEGG or MetaCyc, so a group may be only a fragment of its pathway.
The model names genes by KEGG entries, such as arf:AR1Y2_1117. These are probably homologs, not this organism's own genes.

reaction | equation | compartment | EC | gene rule | PMID
rxn31412_c: Butanoyl-CoA:oxygen 2-oxidoreductase | FAD + Butyryl-CoA ⇌ Crotonyl-CoA + FADH2 | cytosol | 1.3.3.6, 1.3.8.1, 1.3.99.- | arf:AR1Y2_1117 or mhw:ACT01_02990 or fnu:FN1424 or ctc:CTC_01387 or dgi:Desgi_4674 or chy:CHY_1350 or fnu:FN1535 or boz:DBV39_08730 or med:MELS_2128 | -
rxn34630_c: Probable Enoyl-Coa Hydratase/Isomerase | H2O + Crotonyl-CoA ⇌ (S)-3-Hydroxybutyryl-CoA | cytosol | 4.2.1.-, 4.2.1.17, 4.2.1.55 | pir:VN12_13235 or dex:HWD60_13890 or mhw:ACT01_10830 | -
rxn31210_c: Acetyl-Coa C-Acyltransferase, Putative / 3-Ketoacyl-Coa Thiolase, Putative | 2 Acetyl-CoA ⇌ CoA + Acetoacetyl-CoA | cytosol | 2.3.1.9 | cdf:CD630_29700 or mhw:ACT01_07765 | -
rxn05871_c: primary_alcohol:NAD+ oxidoreductase | 1-Alcohol + NAD ⇌ NADH + H+ + RCHO | cytosol | 1.1.1.1, 1.1.1.71 | dho:Dia5BBH33_05430 or med:MELS_0410 or dho:Dia5BBH33_05480 or tma:TM0920 | -
rxn15053_c: Aldehyde:NAD+ oxidoreductase | RCHO + H2O + NAD ⇌ Fatty acid + NADH + 2 H+ | cytosol | 1.2.1.3, 1.2.1.5 | sld:T261_0279 or med:MELS_1156 | -
rxn31441_c: Lauroyl-CoA:(acceptor) 2,3-oxidoreductase | (2E)-Dodecenoyl-CoA + FADH2 → Lauroyl-CoA + FAD | cytosol | 1.3.3.6, 1.3.99.-, 1.3.99.13 | dgi:Desgi_4674 or boz:DBV39_08730 | -
rxn31439_c: Octanoyl-CoA:oxygen 2-oxidoreductase | (2E)-Octenoyl-CoA + FADH2 → Octanoyl-CoA + FAD | cytosol | 1.3.3.6, 1.3.99.-, 1.3.99.13 | dgi:Desgi_4674 or boz:DBV39_08730 | -
rxn31451_c: Decanoyl-CoA:(acceptor) 2,3-oxidoreductase | (2E)-Decenoyl-CoA + FADH2 → Decanoyl-CoA + FAD | cytosol | 1.3.3.6, 1.3.99.-, 1.3.99.13 | dgi:Desgi_4674 or boz:DBV39_08730 | -

Genes: sld:T261_0279, med:MELS_1156, arf:AR1Y2_1117, mhw:ACT01_02990, fnu:FN1424, ctc:CTC_01387, dgi:Desgi_4674, chy:CHY_1350, fnu:FN1535, boz:DBV39_08730, med:MELS_2128, cdf:CD630_29700, mhw:ACT01_07765, pir:VN12_13235, dex:HWD60_13890, mhw:ACT01_10830, dho:Dia5BBH33_05430, med:MELS_0410, dho:Dia5BBH33_05480, tma:TM0920